Lysine degradation in Mycobacterium sherrisii
Subsystem of 243061.5 (emmamglass/ProbioticsAndWomensHealth), a genome-scale metabolic model of Mycobacterium sherrisii. It holds 6 reactions and 14 genes.
The model file names no subsystems; reactions are grouped by the subsystem or pathway that their identifiers have in BiGG, VMH, KEGG or MetaCyc, so a group may be only a fragment of its pathway.
Identifiers like mdu:MDUV_00200 are KEGG genes, often of other species, which seem to stand in for this genome's matching genes.

1. 2,5-Diaminohexanoate:NAD+ oxidoreductase (deaminating) (rxn03204_c), EC 1.4.1.12
   2,5-Diaminohexanoate + H2O + NAD <-> 2-Amino-5-oxohexanoate + NH3 + NADH + H+  (cytosol)
   Genes: mdu:MDUV_00200 or mchi:AN480_25760 or mmal:CKJ54_01475 or mit:OCO_21600 or mfj:MFLOJ_38680 or mav:MAV_1045 or mfj:MFLOJ_31500 or mir:OCQ_15750

2. 2,5-Diaminohexanoate:NADP+ oxidoreductase (deaminating) (rxn03205_c), EC 1.4.1.12
   H2O + NADP + 2,5-Diaminohexanoate <-> NADPH + NH3 + H+ + 2-Amino-5-oxohexanoate  (cytosol)
   Genes: mdu:MDUV_00200 or mchi:AN480_25760 or mmal:CKJ54_01475 or mit:OCO_21600 or mfj:MFLOJ_38680 or mav:MAV_1045 or mfj:MFLOJ_31500 or mir:OCQ_15750

3. glutarate-semialdehyde:NAD+ oxidoreductase (rxn01729_c), EC 1.2.1.20
   5-Oxopentanoate + H2O + NAD <-> Glutarate + NADH + 2 H+  (cytosol)
   Genes: mpa:MAP_3673c or mnv:MNVI_19830

4. L-lysine 6-monooxygenase (NADPH) (rxn17089_c), EC 1.14.13.59
   NADPH + O2 + L-Lysine -> N6-Hydroxy-L-lysine + H2O + NADP  (cytosol)
   Genes: gbe:GbCGDNIH1_2375

5. Acetyl-CoA:N6-hydroxy-L-lysine 6-acetyltransferase (rxn02266_c), EC 2.3.1.102
   Acetyl-CoA + N6-Hydroxy-L-lysine -> N6-Acetyl-N6-hydroxylysine + CoA  (cytosol)
   Genes: srn:A4G23_04769 or sfa:Sfla_1557

6. 4-Trimethylammoniobutanoate,2-oxoglutarate:oxygen oxidoreductase (3-hydroxylating) (rxn15330_c), EC 1.14.11.1
   gamma-butyrobetaine + O2 + 2-Oxoglutarate -> D-Carnitine + CO2 + Succinate  (cytosol)
   Genes: kit:CFP65_5525

Genes: mdu:MDUV_00200, mchi:AN480_25760, mmal:CKJ54_01475, mit:OCO_21600, mfj:MFLOJ_38680, mav:MAV_1045, mfj:MFLOJ_31500, mir:OCQ_15750, mpa:MAP_3673c, mnv:MNVI_19830, gbe:GbCGDNIH1_2375, srn:A4G23_04769, sfa:Sfla_1557, kit:CFP65_5525